One subsystem of EMBL GEMs Afifella marina DSM 2698, a genome-scale metabolic model of Afifella marina DSM 2698: 21 reactions and 8 genes.
The model file names no subsystems; reactions are grouped by the subsystem or pathway that their identifiers have in BiGG, VMH, KEGG or MetaCyc, so a group may be only a fragment of its pathway.

reaction | equation | compartment | EC | gene rule | PMID
3,4DHBZt2 | 3,4-Dihydroxybenzoate [extracellular space] ⇌ 3,4-Dihydroxybenzoate [periplasm] | several | - | - | -
3-methylbutanoic acid transport via diffusion (extracellular to periplasm) | 3-Methylbutanoic acid [extracellular space] ⇌ 3-Methylbutanoic acid [periplasm] | several | - | WP_092809933.1 or WP_092815557.1 | -
4-Hydroxybenzoate transport (extracellular) | 4-Hydroxybenzoate [extracellular space] ⇌ 4-Hydroxybenzoate [periplasm] | several | - | WP_092809933.1 or WP_092815557.1 | -
Benzoate transport via diffusion (extracellular to periplasm) | Benzoate [extracellular space] ⇌ Benzoate [periplasm] | several | - | WP_092809933.1 or WP_092815557.1 | -
Cromate transport via diffusion (extracellular to periplasm) | Chromate [extracellular space] ⇌ Chromate [periplasm] | several | - | WP_092809933.1 or WP_092815557.1 | -
Fatty acid (dodecanoate) transport via facilitated irreversible diffusion (extracellular to periplasm) | Dodecanoate (n-C12:0) [extracellular space] → Dodecanoate (n-C12:0) [periplasm] | several | - | WP_092811221.1 | -
Guanine transport via diffusion (extracellular to periplasm) | Guanine [extracellular space] ⇌ Guanine [periplasm] | several | - | WP_092809933.1 or WP_092815557.1 | -
Hexadecanoate transport via facilitated irreversible diffusion (extracellular to periplasm) | Hexadecanoate (n-C16:0) [extracellular space] → Hexadecanoate (n-C16:0) [periplasm] | several | - | WP_092811221.1 | -
Hexadecenoate transport via facilitated irreversible diffusion (extracellular to periplasm) | Hexadecenoate (n-C16:1) [extracellular space] → Hexadecenoate (n-C16:1) [periplasm] | several | - | WP_092811221.1 | -
4-hydroxyphenylacetate transport via diffusion (extracellular to periplasm) | 4-Hydroxyphenylacetate [extracellular space] ⇌ 4-Hydroxyphenylacetate [periplasm] | several | - | WP_092809075.1 | -
KDO(2)-lipid IV A transport via vector (periplasm to extracellular) | KDO(2)-lipid IV(A) [periplasm] → KDO(2)-lipid IV(A) [extracellular space] | several | - | - | -
Octadecanoate transport via facilitated irreversible diffusion (extracellular to periplasm) | Octadecanoate (n-C18:0) [extracellular space] → Octadecanoate (n-C18:0) [periplasm] | several | - | WP_092811221.1 | -
Octadecenoate (n-C18:1) transport via facilitated irreversible diffusion (extracellular to periplasm) | Octadecenoate (n-C18:1) [extracellular space] → Octadecenoate (n-C18:1) [periplasm] | several | - | WP_092811221.1 | -
Oxalate:Formate antiporter (extracellular to periplasm) | Oxalate [extracellular space] ⇌ Oxalate [periplasm] | several | - | WP_092809933.1 or WP_092815557.1 | -
Toluene  outer membrane porin transport | Toluene [extracellular space] ⇌ Toluene [periplasm] | several | - | WP_092809933.1 or WP_092815557.1 | -
Tetradecanoate transport via facilitated irreversible diffusion (extracellular to periplasm) | Tetradecanoate (n-C14:0) [extracellular space] → Tetradecanoate (n-C14:0) [periplasm] | several | - | WP_092811221.1 | -
Tetradecenoate transport via facilitated irreversible diffusion (extracellular to periplasm) | Tetradecenoate (n-C14:1) [extracellular space] → Tetradecenoate (n-C14:1) [periplasm] | several | - | WP_092811221.1 | -
Novobiocin transport via diffusion (extracellular to periplasm) | Novobiocin [extracellular space] ⇌ Novobiocin [periplasm] | several | - | none (spontaneous) | -
Novobiocin transport via TolC system | H+ [periplasm] + Novobiocin [periplasm] → H+ [cytosol] + Novobiocin [extracellular space] | several | - | (WP_092808892.1 and WP_092815044.1 and WP_092816108.1) or (WP_092815041.1 and WP_092815044.1 and WP_092816108.1) | -
Rifampin transport via diffusion (extracellular to periplasm) | Rifampin [extracellular space] ⇌ Rifampin [periplasm] | several | - | none (spontaneous) | -
Rifampin transport via TolC system | H+ [periplasm] + Rifampin [periplasm] → H+ [cytosol] + Rifampin [extracellular space] | several | - | (WP_092808892.1 and WP_092815044.1 and WP_092816108.1) or (WP_092815041.1 and WP_092815044.1 and WP_092816108.1) | -

Genes: WP_092809933.1, WP_092815557.1, WP_092811221.1, WP_092809075.1, WP_092808892.1, WP_092815044.1, WP_092816108.1, WP_092815041.1

Subsystem: Transport, Outer Membrane